Tetrahydrofolate biosynthesis in Rugosimonospora africana

Class: Cofactor biosynthesis. Proteins placed by automatic annotation (unreviewed entries).

Sub-pathway: 2-amino-4-hydroxy-6-hydroxymethyl-7,8-dihydropteridine diphosphate from 7,8-dihydroneopterin triphosphate
Step 3 of 4: dihydroneopterin aldolase (EC 4.1.2.25). Genes: folB (Raf01_63340, A0A8J3VT84)
  7,8-dihydroneopterin = 6-hydroxymethyl-7,8-dihydropterin + glycolaldehyde [RHEA:10540]
Step 4 of 4: 2-amino-4-hydroxy-6-hydroxymethyldihydropteridine diphosphokinase (EC 2.7.6.3). Genes: folK (Raf01_63330, A0A8J3VTX9)
  6-hydroxymethyl-7,8-dihydropterin + ATP = (7,8-dihydropterin-6-yl)methyl diphosphate + AMP + H(+) [RHEA:11412]

Sub-pathway: 5,6,7,8-tetrahydrofolate from 7,8-dihydrofolate
Step 1 of 1: dihydrofolate reductase (EC 1.5.1.3). Genes: folA (Raf01_60710, A0A8J3QVL3)
  (6S)-5,6,7,8-tetrahydrofolate + NADP(+) = 7,8-dihydrofolate + NADPH + H(+) [RHEA:15009]

Not placed at a step:
Other members. Genes: Raf01_04590 (A0A8J3QLJ3)
